Metabolic network seed_Seed171101_1 of Streptococcus pneumoniae (strain ATCC BAA-255 / R6): one group of reactions.

- L-Ornithine:2-oxo-acid aminotransferase (rxn00467): L-glutamate 5-semialdehyde + L-glutamate <=> 2-oxoglutarate + L-ornithine [cytoplasm]
- L-Phenylalanine:2-oxoglutarate aminotransferase (rxn00493): 2-oxoglutarate + L-phenylalanine <=> 3-phenylpyruvate + L-glutamate [cytoplasm]. Genes: peg.35
- L-tyrosine:2-oxoglutarate aminotransferase (rxn00527): 2-oxoglutarate + L-tyrosine <=> 3-(4-hydroxyphenyl)pyruvate + L-glutamate [cytoplasm]. Genes: peg.35
- L-glutamine:D-fructose-6-phosphate isomerase (deaminating) (rxn00555): beta-D-fructose 6-phosphate + L-glutamine <=> alpha-D-glucosamine 6-phosphate + L-glutamate [cytoplasm]. Genes: peg.245
- L-arogenate:2-oxoglutarate aminotransferase (rxn01270): L-aspartate + prephenate <=> oxaloacetate + L-arogenate [cytoplasm]. Genes: peg.35
- 4-Hydroxy-L-glutamate:2-oxoglutarate aminotransferase (rxn02339): 4-hydroxy-2-oxoglutarate + L-glutamate <=> 2-oxoglutarate + (4S)-4-hydroxy-L-glutamate [cytoplasm]. Genes: peg.1398 or peg.1806
- L-Isoleucine:2-oxoglutarate aminotransferase (rxn01575): (S)-3-methyl-2-oxopentanoate + L-glutamate <=> L-isoleucine + 2-oxoglutarate [cytoplasm]. Genes: peg.758
- L-Aspartate:2-oxoglutarate aminotransferase (rxn00260): L-aspartate + 2-oxoglutarate <=> oxaloacetate + L-glutamate [cytoplasm]. Genes: peg.1398 or peg.1806
- L-Leucine:2-oxoglutarate aminotransferase (rxn00806): L-leucine + 2-oxoglutarate <=> 4-methyl-2-oxopentanoate + L-glutamate [cytoplasm]. Genes: peg.758
- R04467 (rxn03086): 2-oxoglutarate + N-acetyl-(2S,6S)-2,6-diaminopimelate <=> L-2-acetamido-6-oxoheptanedioate + L-glutamate [cytoplasm]. Genes: peg.35
- chorismate:L-glutamine aminotransferase (rxn01257): 4-amino-4-deoxychorismate + L-glutamate <=> chorismate + L-glutamine [cytoplasm]. Genes: peg.1634 or peg.582
- L-Alanine:glyoxylate aminotransferase (rxn00272): L-alanine + glyoxylate <=> pyruvate + glycine [cytoplasm]
- L-Valine:2-oxoglutarate aminotransferase (rxn00903): L-valine + 2-oxoglutarate <=> 3-methyl-2-oxobutanoate + L-glutamate [cytoplasm]. Genes: peg.758

Group: Transferases: transferring nitrogenous groups (EC 2.6)
